L-threonine biosynthesis in Acidithiobacillus ferrooxidans

Class: Amino-acid biosynthesis. Proteins placed by automatic annotation (unreviewed entries).

Sub-pathway: L-threonine from L-aspartate
Step 1 of 5: aspartate kinase (EC 2.7.2.4). Genes: A4H96_09815 (A0A179BEK0), DN052_06180 (A0A2W1KJS2)
  L-aspartate + ATP = 4-phospho-L-aspartate + ADP [RHEA:23776]
Step 2 of 5: aspartate-semialdehyde dehydrogenase (EC 1.2.1.11). Genes: asd (A4H96_03275, A0A179BN19), asd (DN052_15435, A0A2W1K020)
  L-aspartate 4-semialdehyde + phosphate + NADP(+) = 4-phospho-L-aspartate + NADPH + H(+) [RHEA:24284]
Step 4 of 5: homoserine kinase (EC 2.7.1.39). Genes: thrB (A4H96_03595, A0A179BMV1), thrB (DN052_11710, A0A2W1KP46)
  L-homoserine + ATP = O-phospho-L-homoserine + ADP + H(+) [RHEA:13985]
Step 5 of 5: threonine synthase (EC 4.2.3.1). Genes: A4H96_14655 (A0A179B7J5), DN052_05870 (A0A2W1KL07)
  O-phospho-L-homoserine + H2O = L-threonine + phosphate [RHEA:10840]

Not placed at a step:
Other members. Genes: A4H96_14650 (A0A179B6M0), DN052_05875 (A0A2W1KJ88)
